One subsystem of EMBL GEMs Mesorhizobium plurifarium, a genome-scale metabolic model of Mesorhizobium plurifarium: 12 reactions and 25 genes.
The model file names no subsystems; reactions are grouped by the subsystem or pathway that their identifiers have in BiGG, VMH, KEGG or MetaCyc, so a group may be only a fragment of its pathway.

1. Alanyl aminopeptidase (cys-gly), EC 3.4.13.18
   Cys-Gly + H2O -> L-Cysteine + Glycine  (cytosol)
   Genes: MPLDJ20_RS12180 [WP_040984315_1] or MPLDJ20_RS12590 [WP_040984659_1] or MPLDJ20_RS17020 [WP_052457953_1]

2. Cysteine synthase  Thiosulfate, EC 2.5.1.47, 2.5.1.49, 4.2.99.8
   O-Acetyl-L-serine + Reduced thioredoxin + Thiosulfate <-> Acetate + L-Cysteine + H+ + Sulfite + Oxidized thioredoxin  (cytosol)
   Genes: MPLDJ20_RS27375 [WP_040989733_1]

3. Cysteine Desulfhydrase, EC 4.4.1.8
   L-Cysteine + H2O -> Hydrogen sulfide + Ammonium + Pyruvate  (cytosol)
   Genes: MPLDJ20_RS03030 [WP_040980859_1] or MPLDJ20_RS06980 [WP_040982278_1] or MPLDJ20_RS19140 [WP_040986735_1]

4. Cysteine synthase, EC 2.5.1.65
   O-Acetyl-L-serine + Hydrogen sulfide -> Acetate + L-Cysteine + H+  (cytosol)
   Genes: MPLDJ20_RS08825 [WP_040983156_1] or MPLDJ20_RS08165 [WP_040983431_1] or MPLDJ20_RS18285 [WP_040986399_1] or MPLDJ20_RS27375 [WP_040989733_1]

5. Cysteine synthase, EC 2.5.1.47, 2.5.1.65
   O-Acetyl-L-serine + Hydrogen sulfide -> Acetate + L-Cysteine  (cytosol)
   Genes: MPLDJ20_RS27375 [WP_040989733_1]

6. Sulfate adenyltransferase, EC 2.7.7.4
   ATP + GTP + H2O + Sulfate -> Adenosine 5'-phosphosulfate + GDP + Phosphate + Diphosphate  (cytosol)
   Genes: MPLDJ20_RS08425 [WP_040983039_1] or (MPLDJ20_RS17220 [WP_040985934_1] and MPLDJ20_RS31925 [WP_082037417_1]) or (MPLDJ20_RS18575 [WP_040986493_1] and MPLDJ20_RS31925 [WP_082037417_1])

7. Adenylyl-sulfate kinase, EC 2.7.1.25
   Adenosine 5'-phosphosulfate + ATP -> ADP + H+ + 3'-Phosphoadenylyl sulfate  (cytosol)
   Genes: MPLDJ20_RS24425 [WP_040988706_1]

8. Phosphoadenylyl-sulfate reductase (thioredoxin), EC 1.8.4.8
   3'-Phosphoadenylyl sulfate + Reduced thioredoxin -> 2 H+ + Adenosine 3',5'-bisphosphate + Sulfite + Oxidized thioredoxin  (cytosol)
   Genes: MPLDJ20_RS19420 [WP_040986842_1] or MPLDJ20_RS29505 [WP_040990333_1]

9. 3',5'-bisphosphate nucleotidase, EC 3.1.3.7
   H2O + Adenosine 3',5'-bisphosphate -> AMP + Phosphate  (cytosol)
   Genes: MPLDJ20_RS05060 [WP_040982411_1] or MPLDJ20_RS18825 [WP_040986614_1] or MPLDJ20_RS31935 [WP_040991420_1]

10. Phosphoadenylyl-sulfate reductase (glutaredoxin), EC 1.8.4.8
   Glutaredoxin (reduced) + 3'-Phosphoadenylyl sulfate -> Glutaredoxin (oxidized) + 2 H+ + Adenosine 3',5'-bisphosphate + Sulfite  (cytosol)
   Genes: MPLDJ20_RS03840 [WP_040981263_1] or MPLDJ20_RS25335 [WP_040989221_1]

11. Serine O-acetyltransferase, EC 2.3.1.30
   Acetyl-CoA + L-Serine <-> O-Acetyl-L-serine + CoA  (cytosol)
   Genes: MPLDJ20_RS04170 [WP_040981376_1] or MPLDJ20_RS03945 [WP_040982329_1]

12. O-acetyl-L-serine sulfhydrylase, EC 2.5.1.47
   O-Acetyl-L-serine + Thiosulfate -> Acetate + S-Sulfo-L-cysteine  (cytosol)
   Genes: MPLDJ20_RS27375 [WP_040989733_1] or MPLDJ20_RS14585 [WP_052457963_1]

Subsystem: Cysteine Metabolism